RNA degradation - Glutamicibacter halophytocola
KEGG pathway gar03018
Organism: Glutamicibacter halophytocola (Prokaryotes > Bacteria > Actinomycetota > Glutamicibacter)
Derived from the reference map by orthology, which does not show that the pathway is active here.
Class: Genetic Information Processing > Folding, sorting and degradation

The correct processing, quality control and turnover of cellular RNA molecules are critical to many aspects in the expression of genetic information. In eukaryotes, two major pathways of mRNA decay exist and both pathways are initiated by poly(A) shortening of the mRNA. In the 5' to 3' pathway, this is followed by decapping which then permits the 5' to 3' exonucleolytic degradation of transcripts. In the 3' to 5' pathway, the exosome, a large multisubunit complex, plays a key role. The exosome exists in archaeal cells, too. In bacteria, endoribonuclease E, a key enzyme involved in RNA decay and processing, organizes a protein complex called degradosome. RNase E or R interacts with the phosphate-dependent exoribonuclease polynucleotide phosphorylase, DEAD-box helicases, and additional factors in the RNA-degrading complex.

Genes
  AOZ07_09440: ribonuclease E [K08300; EC 3.1.26.12]
  eno (AOZ07_04115): enolase [K01689; EC 4.2.1.11]
  AOZ07_05585: polynucleotide phosphorylase [K00962; EC 2.7.7.8]
  AOZ07_12380: cold-shock protein [K05592; EC 5.6.2.7]
  AOZ07_02630: recombinase RecQ [K03654; EC 5.6.2.4]
  AOZ07_06575: transcription termination factor Rho [K03628]
  AOZ07_05730: ribonuclease [K12574; EC 3.1.-.-]
  dnaK (AOZ07_13090): molecular chaperone DnaK [K04043]
  groEL (AOZ07_03280): molecular chaperone GroEL [K04077; EC 5.6.1.7]
  groEL (AOZ07_11730): molecular chaperone GroEL [K04077; EC 5.6.1.7]
  AOZ07_12260: polyphosphate kinase [K00937; EC 2.7.4.1]
  AOZ07_05995: polyphosphate kinase [K22468; EC 2.7.4.34]
